# 2-O-alpha-Mannosyl-D-glycerate Degradation (PW510359)

Organism: Bacteroides sp. 4_1_36
Category: Metabolic
Propagated by homology from PW002096

## Genes in the diagram
HMPREF1007_01295

## Compounds and other labels in the diagram
2(α-D-Mannosyl)-D-glycerate; 2-O-(6-Phospho-α-mannosyl)-D-glycerate; 2-Phospho-D-glyceric acid; Adenosine diphosphate; Adenosine triphosphate; Gluconeogenesis; Glyceric acid; Hydrogen Ion; L-Malic acid; Mannose 6-phosphate; Water

## Description
2-O-α-Mannosyl-D-glycerate (MG; also named as Alpha-Mannosylglycerate) is an organic compound that will affect the osmosis in hyperthermophilic archaea and bacteria. In E.coli, 2-O-α-mannosyl-D-glycerate PTS permease (mngA) import MG into cell, and then phosphorylate MG to 2-O-(6-phospho-α-mannosyl)-D-glycerate by phosphocarrier protein HPr. 2-O-(6-phospho-α-mannosyl)-D-glycerate is converted to glyceric acid as well as mannose 6-phosphate by alpha-mannosidase mngB. Finally, glyceric acid is catalyzed to 2-Phospho-D-glyceric acid with ATP as energy source by Glycerate kinase 2. E.coli can't use MG as osmotic stress protection, but it can use MG as a carbon source.